Target: CCL14
Organism: Homo sapiens
Evidence: text mining, prediction, high-throughput screens or automatic expansion of pathway diagrams; not curated as such by hand
Identifier: Q16627
Protein name: C-C motif chemokine 14

Text-mined or predicted regulation:
Transcription factors without a cited paper, each regulates transcription of CCL14: CCNT2, CTCF, E2F6, EGR1, EP300, GATA1, GATA2, HDAC2, HEY1, HMGN3, JUNB, MAX, NFYA, NFYB, RAD21, REST, SMARCA4, SPI1, TAF1, TAL1, TBP, YY1, ZBTB7A [ENCODE-distal]; HNF4A [PAZAR, DoRothEA confidence D]